One subsystem of EMBL GEMs Actinomyces ruminicola KPR 7B, a genome-scale metabolic model of Actinomyces ruminicola KPR 7B: 8 reactions and 7 genes.
The model file names no subsystems; reactions are grouped by the subsystem or pathway that their identifiers have in BiGG, VMH, KEGG or MetaCyc, so a group may be only a fragment of its pathway.

- L-Arabinose + H+ + NADPH ⇌ NADP+ + L Arabinitol in the cytosol. Arabinose reductase (EC 1.1.1.2, 1.1.1.21), encoded by WP_092612292.1.
- H2O + Cellobiose → 2 D-Glucose in the extracellular space. Beta glucosidase  cellobiose (EC 3.2.1.21, 3.2.1.74), encoded by WP_092608890.1.
- H2O + Alpha Methyl D glucoside → D-Glucose + Methanol in the extracellular space. Beta glucosidase  methyl alpha D glucoside (EC 3.2.1.21), encoded by WP_092608890.1.
- H2O + Beta Methylglucoside → D-Glucose + Methanol in the extracellular space. Beta glucosidase (EC 3.2.1.21), encoded by WP_092608890.1.
- 3 H2O + Alpha L Arabinan → 3 L-Arabinose in the extracellular space. Alpha N arabinofuranosidase, encoded by WP_092611976.1 or WP_092612717.1.
- 2-Methylcitrate ⇌ Methylisocitrate in the cytosol. Methyl cis aconitase, no gene assigned.
- 2 H2O + Dextrin → 2 D-Glucose in the cytosol. Maltodextrin glucosidase  dextrin, encoded by WP_092606894.1.
- H2O + Salicin 6-phosphate → D-Glucose 6-phosphate + 2 Hydroxymethyl phenol in the cytosol. Salicin 6 phosphate glucohydrolase (EC 3.2.1.86), encoded by WP_092606578.1 or WP_092613086.1.

Genes: WP_092612292.1, WP_092608890.1, WP_092611976.1, WP_092612717.1, WP_092606894.1, WP_092606578.1, WP_092613086.1

Subsystem: Carbohydrates and related molecules